Organism: Methanobrevibacter woesei. Proteins placed by automatic annotation (unreviewed entries).

Sub-pathway: 2-oxobutanoate from pyruvate
Step 1 of 3: (R)-citramalate synthase (EC 2.3.3.21). Genes: leuA_1 (MBBWO_02800, A0A2U1S9S0)
  pyruvate + acetyl-CoA + H2O = (3R)-citramalate + CoA + H(+) [RHEA:19045]

Sub-pathway: L-isoleucine from 2-oxobutanoate
Step 1 of 4: acetolactate synthase (EC 2.2.1.6). Genes: ilvB_3 (MBBWO_15990, A0A2U1S5L2), ilvH (MBBWO_16000, A0A2U1S5S5)
  2 pyruvate + H(+) = (2S)-2-acetolactate + CO2 [RHEA:25249]
Step 2 of 4: ketol-acid reductoisomerase (NADP(+)) (EC 1.1.1.86); ketol-acid reductoisomerase [NAD(P)(+)] (EC 1.1.1.383); ketol-acid reductoisomerase (NAD(+)) (EC 1.1.1.382). Genes: ilvC (MBBWO_16020, A0A2U1S5I1)
  (2R)-2,3-dihydroxy-3-methylbutanoate + NADP(+) = (2S)-2-acetolactate + NADPH + H(+) [RHEA:22068]
  (2R,3R)-2,3-dihydroxy-3-methylpentanoate + NADP(+) = (S)-2-ethyl-2-hydroxy-3-oxobutanoate + NADPH + H(+) [RHEA:13493]
  (2R)-2,3-dihydroxy-3-methylbutanoate + NAD(+) = (2S)-2-acetolactate + NADH + H(+) [RHEA:30627]
Step 3 of 4: dihydroxy-acid dehydratase (EC 4.2.1.9). Genes: ilvD (MBBWO_15790, A0A2U1S5J5)
  (2R,3R)-2,3-dihydroxy-3-methylpentanoate = (S)-3-methyl-2-oxopentanoate + H2O [RHEA:27694]
  (2R)-2,3-dihydroxy-3-methylbutanoate = 3-methyl-2-oxobutanoate + H2O [RHEA:24809]
Step 4 of 4: branched-chain-amino-acid transaminase (EC 2.6.1.42). Genes: ilvE (MBBWO_04890, A0A2U1S6H1)
  L-valine + 2-oxoglutarate = 3-methyl-2-oxobutanoate + L-glutamate [RHEA:24813]
  L-leucine + 2-oxoglutarate = 4-methyl-2-oxopentanoate + L-glutamate [RHEA:18321]
  L-isoleucine + 2-oxoglutarate = (S)-3-methyl-2-oxopentanoate + L-glutamate [RHEA:24801]

Pathway: L-isoleucine biosynthesis (amino-acid biosynthesis) in Methanobrevibacter woesei.
